Pathway: Citrate cycle (TCA cycle) - Diaphorina citri (Asian citrus psyllid)
KEGG pathway dci00020
Organism: Diaphorina citri (Asian citrus psyllid) (Eukaryotes > Animals > Insects > other Insecta)
The steps and any description are KEGG's general ones. This genome's genes are matched to them by orthology.
Class: Metabolism > Carbohydrate metabolism

[Citrate cycle, first carbon oxidation, oxaloacetate => 2-oxoglutarate (module M00010, complete in this genome)]
1. Oxaloacetate + Acetyl-CoA <=> Citrate. Citrate + CoA <=> Acetyl-CoA + H2O + Oxaloacetate (R00351, EC 2.3.3.1). Catalysed by citrate synthase: 103505689, 103505691.
2. Citrate <=> Isocitrate. Citrate <=> cis-Aconitate + H2O (R01325, EC 4.2.1.3). Catalysed by aconitate hydratase: 103510188, 103518076, 103519664, 108253550. Then: Isocitrate <=> cis-Aconitate + H2O (R01900, EC 4.2.1.3). Catalysed by aconitate hydratase: 103510188, 103518076, 103519664, 108253550. Alternatively: Citrate <=> Isocitrate (R01324, EC 4.2.1.3). Catalysed by aconitate hydratase: 103510188, 103518076, 103519664, 108253550.
3. Isocitrate => 2-Oxoglutarate. Isocitrate + NADP+ <=> Oxalosuccinate + NADPH + H+ (R01899, EC 1.1.1.42). Catalysed by isocitrate dehydrogenase: 103517970, Idh (103521675). Then: Oxalosuccinate <=> 2-Oxoglutarate + CO2 (R00268, EC 1.1.1.42). Catalysed by isocitrate dehydrogenase: 103517970, Idh. Alternatively: Isocitrate + NADP+ <=> 2-Oxoglutarate + CO2 + NADPH + H+ (R00267, EC 1.1.1.42). Catalysed by isocitrate dehydrogenase: 103517970, Idh. Alternatively: Isocitrate + NAD+ <=> 2-Oxoglutarate + CO2 + NADH + H+ (R00709, EC 1.1.1.41). Catalysed by isocitrate dehydrogenase (NAD+): Idh3b (103514456), Idh3a (103515694), 103516741.

[Pyruvate oxidation, pyruvate => acetyl-CoA (module M00307, complete in this genome)]
1. Pyruvate + Thiamin diphosphate => 2-(alpha-Hydroxyethyl)thiamine diphosphate. Pyruvate + Thiamin diphosphate <=> 2-(alpha-Hydroxyethyl)thiamine diphosphate + CO2 (R00014, EC 1.2.4.1). Catalysed by pyruvate dehydrogenase E1 component subunit alpha: 103511856, 103522423, 103522435; pyruvate dehydrogenase E1 component subunit beta: 103507242.
2. 2-(alpha-Hydroxyethyl)thiamine diphosphate + Enzyme N6-(lipoyl)lysine <=> [Dihydrolipoyllysine-residue acetyltransferase] S-acetyldihydrolipoyllysine + Thiamin diphosphate (R03270, EC 1.2.4.1). Catalysed by pyruvate dehydrogenase E1 component subunit alpha: 103511856, 103522423, 103522435; pyruvate dehydrogenase E1 component subunit beta: 103507242.
3. [Dihydrolipoyllysine-residue acetyltransferase] S-acetyldihydrolipoyllysine <=> Acetyl-CoA + Enzyme N6-(dihydrolipoyl)lysine. Acetyl-CoA + Enzyme N6-(dihydrolipoyl)lysine <=> CoA + [Dihydrolipoyllysine-residue acetyltransferase] S-acetyldihydrolipoyllysine (R02569, EC 2.3.1.12). Catalysed by pyruvate dehydrogenase E2 component (dihydrolipoyllysine-residue acetyltransferase): 103512808, 108251815.
Alternative to steps 1-3: Pyruvate => Acetyl-CoA. Pyruvate + CoA + NAD+ <=> Acetyl-CoA + CO2 + NADH + H+ (R00209, EC 1.2.1.104). Catalysed by pyruvate dehydrogenase E1 component subunit alpha: 103511856, 103522423, 103522435; pyruvate dehydrogenase E1 component subunit beta: 103507242; dihydrolipoyl dehydrogenase: 103519443, 103525038; pyruvate dehydrogenase E2 component (dihydrolipoyllysine-residue acetyltransferase): 103512808, 108251815.
4. Enzyme N6-(dihydrolipoyl)lysine <=> Enzyme N6-(lipoyl)lysine. Enzyme N6-(dihydrolipoyl)lysine + NAD+ <=> Enzyme N6-(lipoyl)lysine + NADH + H+ (R07618, EC 1.8.1.4). Catalysed by dihydrolipoyl dehydrogenase: 103519443, 103525038.

[Citrate cycle (TCA cycle, Krebs cycle) (module M00009, partly present)]
1. Acetyl-CoA + Oxaloacetate <=> Citrate. Reaction R00351 (103505689, 103505691), as in step 1 of module M00010.
2. Citrate <=> Isocitrate. Reaction R01325 (103510188, 103518076, 103519664, 108253550), as in step 2 of module M00010. Then: Reaction R01900 (103510188, 103518076, 103519664, 108253550), as in step 2 of module M00010. Alternatively: Reaction R01324 (103510188, 103518076, 103519664, 108253550), as in step 2 of module M00010.
3. Isocitrate => 2-Oxoglutarate. Reaction R01899 (103517970, Idh), as in step 3 of module M00010. Then: Reaction R00268 (103517970, Idh), as in step 3 of module M00010. Alternatively: Reaction R00267 (103517970, Idh), as in step 3 of module M00010. Alternatively: Reaction R00709 (Idh3b, Idh3a, 103516741), as in step 3 of module M00010.
4. 2-Oxoglutarate + Enzyme N6-(lipoyl)lysine => [Dihydrolipoyllysine-residue succinyltransferase] S-succinyldihydrolipoyllysine. 2-Oxoglutarate + Thiamin diphosphate <=> 3-Carboxy-1-hydroxypropyl-ThPP + CO2 (R00621, EC 1.2.4.2). Catalysed by 2-oxoglutarate dehydrogenase E1 component: 103508860, Nc73EF (103513217), 103519442. Then: 3-Carboxy-1-hydroxypropyl-ThPP + Enzyme N6-(lipoyl)lysine <=> [Dihydrolipoyllysine-residue succinyltransferase] S-succinyldihydrolipoyllysine + Thiamin diphosphate (R03316, EC 1.2.4.2). Catalysed by 2-oxoglutarate dehydrogenase E1 component: 103508860, Nc73EF, 103519442. Alternatively: 2-Oxoglutarate + Enzyme N6-(lipoyl)lysine <=> [Dihydrolipoyllysine-residue succinyltransferase] S-succinyldihydrolipoyllysine + CO2 (R01700, EC 1.2.4.2). Catalysed by 2-oxoglutarate dehydrogenase E1 component: 103508860, Nc73EF, 103519442.
5. [Dihydrolipoyllysine-residue succinyltransferase] S-succinyldihydrolipoyllysine <=> Succinyl-CoA + Enzyme N6-(dihydrolipoyl)lysine. Succinyl-CoA + Enzyme N6-(dihydrolipoyl)lysine <=> CoA + [Dihydrolipoyllysine-residue succinyltransferase] S-succinyldihydrolipoyllysine (R02570, EC 2.3.1.61). Catalysed by 2-oxoglutarate dehydrogenase E2 component (dihydrolipoamide succinyltransferase): 103514126, 103518495, 103519437.
6. Enzyme N6-(dihydrolipoyl)lysine <=> Enzyme N6-(lipoyl)lysine. Reaction R07618 (103519443, 103525038), as in step 4 of module M00307.
7. Succinyl-CoA <=> Succinate. GTP + Succinate + CoA <=> GDP + Orthophosphate + Succinyl-CoA (R00432, EC 6.2.1.4). Catalysed by succinyl-CoA synthetase alpha subunit: Scsalpha1 (103506896); succinyl-CoA synthetase beta subunit: ScsbetaA (103507361), ScsbetaG (103514852). Alternatively: ITP + Succinate + CoA <=> IDP + Orthophosphate + Succinyl-CoA (R00727, EC 6.2.1.4). Catalysed by succinyl-CoA synthetase alpha subunit: Scsalpha1; succinyl-CoA synthetase beta subunit: ScsbetaA, ScsbetaG.
8. Succinate <=> Fumarate. Quinone + Succinate <=> Hydroquinone + Fumarate (R02164, EC 1.3.5.1). Catalysed by succinate dehydrogenase (ubiquinone) flavoprotein subunit: SdhA (103524445); succinate dehydrogenase (ubiquinone) iron-sulfur subunit: SdhB (103507414); succinate dehydrogenase (ubiquinone) cytochrome b560 subunit: 103507210, 103507211; succinate dehydrogenase iron-sulfur subunit: 113471643.
9. Fumarate <=> (S)-Malate. (S)-Malate <=> Fumarate + H2O (R01082, EC 4.2.1.2). Catalysed by fumarate hydratase, class II: 103512153, 103520977, 103522343.
10. (S)-Malate <=> Oxaloacetate. (S)-Malate + NAD+ <=> Oxaloacetate + NADH + H+ (R00342, EC 1.1.1.37). Catalysed by malate dehydrogenase: 103519440; malate dehydrogenase: 103506933, 113467487; malate dehydrogenase: 103509286.

[Further reactions]
Acetyl-CoA + Oxaloacetate <=> Citrate. ATP + Citrate + CoA <=> ADP + Orthophosphate + Acetyl-CoA + Oxaloacetate (R00352, EC 2.3.3.8). Catalysed by ATP citrate (pro-S)-lyase: ATPCL (103505301).
Oxaloacetate => Phosphoenolpyruvate. GTP + Oxaloacetate <=> GDP + Phosphoenolpyruvate + CO2 (R00431, EC 4.1.1.32). Catalysed by phosphoenolpyruvate carboxykinase (GTP): 103509504, 103518761, 103518763.
Oxaloacetate => Phosphoenolpyruvate. ITP + Oxaloacetate <=> IDP + Phosphoenolpyruvate + CO2 (R00726, EC 4.1.1.32). Catalysed by phosphoenolpyruvate carboxykinase (GTP): 103509504, 103518761, 103518763.
Pyruvate => Oxaloacetate. ATP + Pyruvate + HCO3- <=> ADP + Orthophosphate + Oxaloacetate (R00344, EC 6.4.1.1). Catalysed by pyruvate carboxylase: PCB (103506729), 103513773.

[Other genes on the map]
103519441: uncharacterized protein LOC103519441

[Modules complete in this genome]
Citrate cycle, first carbon oxidation, oxaloacetate => 2-oxoglutarate (M00010)
Gluconeogenesis, oxaloacetate => fructose-6P (M00003)
Pyruvate oxidation, pyruvate => acetyl-CoA (M00307)
